TRNA-queuosine biosynthesis in Limisphaera ngatamarikiensis

Class: tRNA modification. Proteins placed by automatic annotation (unreviewed entries).

Member: tRNA-guanosine(34) preQ1 transglycosylase (EC 2.4.2.29). Genes: tgt (G4L39_07255, A0A6M1RUZ7)
  7-aminomethyl-7-carbaguanine + guanosine(34) in tRNA = 7-aminomethyl-7-carbaguanosine(34) in tRNA + guanine [RHEA:24104]
Member: S-adenosylmethionine:tRNA ribosyltransferase-isomerase (EC 2.4.99.17). Genes: queA (G4L39_01545, A0A6M1RTI4)
  7-aminomethyl-7-carbaguanosine(34) in tRNA + S-adenosyl-L-methionine = epoxyqueuosine(34) in tRNA + adenine + L-methionine + 2 H(+) [RHEA:32155]
